Coenzyme F420 biosynthesis in Rubrobacter radiotolerans

Class: Cofactor biosynthesis. Proteins placed by automatic annotation (unreviewed entries).

Member: phosphoenolpyruvate guanylyltransferase (EC 2.7.7.105). Genes: fbiD (RradSPS_0869, A0A023X116)
  phosphoenolpyruvate + GTP + H(+) = enolpyruvoyl-2-diphospho-5'-guanosine + diphosphate [RHEA:30519]
